Organism: Solanum tuberosum
Source: MapMan bin assignment (PLAZA 5.0)

Component RRP40 (2):
LOC102594990, PGSC0003DMG400042364

Component RRP41 (1):
LOC102597680

Component RRP42 (1):
LOC102606240

Component RRP43 (2):
LOC102577517, LOC102577904

Component RRP46 (1):
LOC102597142

Component RRP4 (1):
- LOC102604653 (exosome complex component RRP4)

Component CSL4 (1):
- LOC107058202 (exosome complex component CSL4)

Component MTR3/RRP41L (1):
- LOC102592274 (exosome complex component MTR3)

MapMan bin: RNA processing > RNA surveillance > exosome complex > EXO9 core complex
Identifier: 16.4.1.1
Parent bin: RNA processing > RNA surveillance > exosome complex
Child terms with annotated genes: RNA processing > RNA surveillance > exosome complex > EXO9 core complex > component RRP40 (2); RNA processing > RNA surveillance > exosome complex > EXO9 core complex > component RRP41 (1); RNA processing > RNA surveillance > exosome complex > EXO9 core complex > component RRP42 (1); RNA processing > RNA surveillance > exosome complex > EXO9 core complex > component RRP43 (2); RNA processing > RNA surveillance > exosome complex > EXO9 core complex > component RRP46 (1); RNA processing > RNA surveillance > exosome complex > EXO9 core complex > component RRP4 (1); RNA processing > RNA surveillance > exosome complex > EXO9 core complex > component CSL4 (1); RNA processing > RNA surveillance > exosome complex > EXO9 core complex > component MTR3/RRP41L (1)
